Organism: Triticum turgidum
Source: MapMan bin assignment (PLAZA 5.0)

Biosynthesis (35):
TRITD1Av1G110120, TRITD1Av1G143790, TRITD1Bv1G108510, TRITD1Bv1G136060, TRITD2Av1G037820, TRITD2Av1G287760, TRITD2Bv1G051020, TRITD2Bv1G256590, TRITD3Av1G087520, TRITD3Av1G097980, TRITD3Av1G276060, TRITD3Bv1G091000, TRITD3Bv1G095710, TRITD3Bv1G272660, TRITD4Av1G068470, TRITD4Av1G077270, TRITD4Av1G175370, TRITD4Av1G244300, TRITD4Bv1G028460, TRITD4Bv1G107390, TRITD4Bv1G133710, TRITD5Av1G140600, TRITD5Av1G158370, TRITD5Av1G228660, TRITD5Bv1G120600,
TRITD5Bv1G227610, TRITD6Av1G189200, TRITD6Av1G222770, TRITD6Bv1G179410, TRITD6Bv1G223080, TRITD7Av1G017640, TRITD7Av1G032320, TRITD7Av1G253180, TRITD7Bv1G002940, TRITD7Bv1G202440

Catabolism (22):
TRITD1Av1G155680, TRITD1Av1G165980, TRITD1Bv1G142330, TRITD1Bv1G151400, TRITD3Av1G030890, TRITD3Av1G063240, TRITD3Bv1G037100, TRITD3Bv1G069200, TRITD4Av1G202140, TRITD4Av1G227210, TRITD4Bv1G178920, TRITD5Av1G182260, TRITD5Av1G193050, TRITD5Bv1G171610, TRITD5Bv1G185250, TRITD6Av1G001180, TRITD6Av1G052080, TRITD6Bv1G000450, TRITD6Bv1G001970, TRITD6Bv1G064210, TRITD7Av1G180970, TRITD7Bv1G141750

Homeostasis (2):
TRITD4Bv1G203460, TRITD5Av1G254630

MapMan bin: Coenzyme metabolism > chlorophyll metabolism
Identifier: 7.13
Parent bin: Coenzyme metabolism
Child terms with annotated genes: Coenzyme metabolism > chlorophyll metabolism > chlorophyll biosynthesis (35); Coenzyme metabolism > chlorophyll metabolism > chlorophyll catabolism (22); Coenzyme metabolism > chlorophyll metabolism > chlorophyll homeostasis (2)
